One subsystem of EMBL GEMs Actinomyces marimammalium DSM 15383, a genome-scale metabolic model of Actinomyces marimammalium DSM 15383: 73 reactions and 51 genes.
The model file names no subsystems; reactions are grouped by the subsystem or pathway that their identifiers have in BiGG, VMH, KEGG or MetaCyc, so a group may be only a fragment of its pathway.

- 4-amino-4-deoxychorismate -> 4-Aminobenzoate + H+ + Pyruvate in the cytosol. 4-aminobenzoate synthase (EC 4.1.3.38), encoded by WP_084543691.1.
- 4-Aminobenzoate + 6-hydroxymethyl-dihydropterin pyrophosphate -> Dihydropteroate + Diphosphate in the cytosol. Dihydropteroate synthase (EC 2.5.1.15), encoded by WP_075361723.1.
- ATP + Dihydropteroate + L-Glutamate -> ADP + 7,8-Dihydrofolate + H+ + Phosphate in the cytosol. Dihydrofolate synthase (EC 6.3.2.17), encoded by WP_075360961.1.
- 7,8-Dihydrofolate + H+ + NADPH <-> NADP+ + 5,6,7,8-Tetrahydrofolate in the cytosol. Dihydrofolate reductase (EC 1.5.1.3), encoded by WP_075361815.1.
- Glyceraldehyde 3-phosphate + H+ + Pyruvate -> CO2 + 1-deoxy-D-xylulose 5-phosphate in the cytosol. 1-deoxy-D-xylulose 5-phosphate synthase (EC 2.2.1.7), encoded by WP_075361420.1.
- 1-deoxy-D-xylulose 5-phosphate + H+ + NADPH -> 2-C-methyl-D-erythritol 4-phosphate + NADP+ in the cytosol. 1-deoxy-D-xylulose reductoisomerase (EC 1.1.1.267), encoded by WP_075361455.1.
- 2-C-methyl-D-erythritol 4-phosphate + CTP + H+ -> 4-(cytidine 5'-diphospho)-2-C-methyl-D-erythritol + Diphosphate in the cytosol. 2-C-methyl-D-erythritol 4-phosphate cytidylyltransferase (EC 2.7.7.60), encoded by WP_075361668.1.
- 4-(cytidine 5'-diphospho)-2-C-methyl-D-erythritol + ATP -> 2-phospho-4-(cytidine 5'-diphospho)-2-C-methyl-D-erythritol + ADP + H+ in the cytosol. 4-(cytidine 5'-diphospho)-2-C-methyl-D-erythritol kinase (EC 2.7.1.148), encoded by WP_075361120.1.
- 2-phospho-4-(cytidine 5'-diphospho)-2-C-methyl-D-erythritol -> 2-C-methyl-D-erythritol 2,4-cyclodiphosphate + CMP in the cytosol. 2-C-methyl-D-erythritol 2,4-cyclodiphosphate synthase (EC 4.6.1.12), encoded by WP_075362002.1.
- 2-C-methyl-D-erythritol 2,4-cyclodiphosphate + NADH -> 1-hydroxy-2-methyl-2-(E)-butenyl 4-diphosphate + H2O + NAD+ in the cytosol. 2C-methyl-D-erythritol 2,4 cyclodiphosphate dehydratase, encoded by WP_075361612.1.
- H+ + 1-hydroxy-2-methyl-2-(E)-butenyl 4-diphosphate + NADH -> Dimethylallyl diphosphate + H2O + NAD+ in the cytosol. 1-hydroxy-2-methyl-2-(E)-butenyl 4-diphosphate reductase (dmpp) (EC 1.17.1.2), encoded by WP_075361085.1 or WP_075361360.1.
- Dimethylallyl diphosphate + Isopentenyl diphosphate -> Geranyl diphosphate + Diphosphate in the cytosol. Dimethylallyltranstransferase (EC 2.5.1.1), encoded by WP_075361772.1 or WP_084543684.1.
- Geranyl diphosphate + Isopentenyl diphosphate -> Farnesyl diphosphate + Diphosphate in the cytosol. Geranyltranstransferase (EC 2.5.1.10), encoded by WP_075361088.1 or WP_075361772.1 or WP_084543684.1.
- Farnesyl diphosphate + 5 Isopentenyl diphosphate -> All-trans-Octaprenyl diphosphate + 5 Diphosphate in the cytosol. Octaprenyl pyrophosphate synthase (EC 2.5.1.90), encoded by WP_075361772.1 or WP_084543684.1.
- 1,4-Dihydroxy-2-naphthoate + All-trans-Octaprenyl diphosphate -> 2-Demethylmenaquinone 8 + CO2 + H+ + Diphosphate in the cytosol. 1,4-dihydroxy-2-naphthoate octaprenyltransferase, encoded by WP_075361735.1.
- Isopentenyl diphosphate <-> Dimethylallyl diphosphate in the cytosol. Isopentenyl-diphosphate D-isomerase (EC 5.3.3.2), encoded by WP_075360892.1.
- H+ + 1-hydroxy-2-methyl-2-(E)-butenyl 4-diphosphate + NADH -> H2O + Isopentenyl diphosphate + NAD+ in the cytosol. 1-hydroxy-2-methyl-2-(E)-butenyl 4-diphosphate reductase (ipdp) (EC 1.17.1.2), encoded by WP_075361085.1 or WP_075361360.1.
- ATP + L-Cysteine + 1-deoxy-D-xylulose 5-phosphate + L-Tyrosine -> 4-Methyl-5-(2-phosphoethyl)-thiazole + L-Alanine + AMP + CO2 + H+ + H2O + Diphosphate + 4-Hydroxy-benzyl alcohol in the cytosol. Thiazole phosphate synthesis, no gene assigned.
- 2-Methyl-4-amino-5-hydroxymethylpyrimidine diphosphate + 4-Methyl-5-(2-phosphoethyl)-thiazole + H+ -> Diphosphate + Thiamin monophosphate in the cytosol. Thiamine-phosphate diphosphorylase (EC 2.5.1.3), no gene assigned.
- ATP + Thiamin monophosphate -> ADP + Thiamine diphosphate in the cytosol. Thiamine-phosphate kinase (EC 2.7.4.16), encoded by WP_075361466.1.
- 2-Oxoglutarate + H+ + Thiamine diphosphate -> CO2 + Succinate semialdehyde-thiamin diphosphate anion in the cytosol. 2-oxoglutarate decarboxylase (EC 4.1.1.71), encoded by WP_075361800.1.
- Isochorismate + Succinate semialdehyde-thiamin diphosphate anion -> 2-Succinyl-6-hydroxy-2,4-cyclohexadiene-1-carboxylate + Pyruvate + Thiamine diphosphate in the cytosol. 2-succinyl-6-hydroxy-2,4-cyclohexadiene 1-carboxylate synthase, encoded by WP_075361800.1.
- 2-Succinyl-6-hydroxy-2,4-cyclohexadiene-1-carboxylate -> H2O + O-Succinylbenzoate in the cytosol. O-succinylbenzoate-CoA synthase (EC 4.2.1.113), encoded by WP_075361740.1.
- ATP + CoA + O-Succinylbenzoate -> AMP + Diphosphate + O-Succinylbenzoyl-CoA in the cytosol. O-succinylbenzoate-CoA ligase (EC 6.2.1.26), encoded by WP_075361736.1.
- O-Succinylbenzoyl-CoA -> CoA + 1,4-Dihydroxy-2-naphthoate in the cytosol. Naphthoate synthase (EC 4.1.3.36), encoded by WP_075361738.1.
- ATP + Dehydroglycine + 1-deoxy-D-xylulose 5-phosphate + H+ + IscS with bound sulfur + NADPH -> 4-Methyl-5-(2-phosphoethyl)-thiazole + AMP + CO2 + 2 H2O + IscS sulfur acceptor protein + NADP+ + Diphosphate in the cytosol. Thiazole phosphate synthesis, no gene assigned.
- L-Cysteine + IscS sulfur acceptor protein -> L-Alanine + IscS with bound sulfur in the cytosol. ISC Cysteine desulfuration, encoded by WP_075360971.1.
- [2Fe-1S] desulfurated iron-sulfur cluster + IscS with bound sulfur + IscU scaffold protein -> 4 H+ + IscS sulfur acceptor protein + IscU with bound [2Fe-2S] cluster in the cytosol. ISC [2Fe-2S] regeneration, no gene assigned.
- FADH2 + 2 Fe2+ + 2 IscS with bound sulfur + IscU with bound [2Fe-2S] cluster -> FAD + 6 H+ + 2 IscS sulfur acceptor protein + IscU with two bound [2Fe-2S] clusters in the cytosol. ISC [2Fe-2S] Synthesis II, no gene assigned.
- FADH2 + 2 H+ + IscU with two bound [2Fe-2S] clusters -> FAD + IscU with bound [4Fe-4S] cluster in the cytosol. ISC [4Fe-4S] Reduction, no gene assigned.
- 4 H+ + IscU with bound [4Fe-4S] cluster -> [4Fe-4S] iron-sulfur cluster + IscU scaffold protein in the cytosol. ISC [4Fe-4S] Transfer, no gene assigned.
- [4Fe-4S] iron-sulfur cluster + 2 S-Adenosyl-L-methionine + H+ + NAD+ + Octanoate (protein bound) -> [2Fe-2S] iron-sulfur cluster + 2 5'-Deoxyadenosine + 2 Fe2+ + Lipoate (protein bound) + 2 L-Methionine + NADH in the cytosol. Lipoate synthase, encoded by WP_084543613.1.
- [2Fe-2S] iron-sulfur cluster + S-Adenosyl-L-methionine + Dethiobiotin -> [2Fe-1S] desulfurated iron-sulfur cluster + Biotin + 5'-Deoxyadenosine + H+ + L-Methionine in the cytosol. Biotin synthase, no gene assigned.
- Dethiobiotin + 2 Sulfur <-> Biotin + Hydrogen sulfide in the cytosol. Biotin synthase (EC 2.8.1.6), no gene assigned.
- 5'-Deoxyadenosine + H2O -> 5'-deoxyribose + Adenine in the cytosol. 5'-deoxyadenosine nuclosidase, encoded by WP_075360775.1.
- 2-Demethylmenaquinol 8 + S-Adenosyl-L-methionine -> S-Adenosyl-L-homocysteine + H+ + Menaquinol 8 in the cytosol. S-adenosylmethione:2-demthylmenaquinole methyltransferase (menaquinone 8) (EC 2.1.1.163), no gene assigned.
- 5-amino-1-(5-phospho-D-ribosyl)imidazole + H2O -> 4-Amino-2-methyl-5-phosphomethylpyrimidine + 2 Formate + 4 H+ in the cytosol. 4-amino-2-methyl-5-phosphomethylpyrimidine synthetase, no gene assigned.
- 4-Amino-2-methyl-5-phosphomethylpyrimidine + ATP -> 2-Methyl-4-amino-5-hydroxymethylpyrimidine diphosphate + ADP in the cytosol. Phosphomethylpyrimidine kinase (EC 2.7.4.7), encoded by WP_075360751.1.
- L-Aspartate + H+ -> Beta-Alanine + CO2 in the cytosol. Aspartate 1-decarboxylase (EC 4.1.1.15), encoded by WP_075361212.1.
- Beta-Alanine + ATP + (R)-Pantoate -> AMP + H+ + (R)-Pantothenate + Diphosphate in the cytosol. Pantothenate synthase (EC 6.3.2.1), no gene assigned.
- ATP + (R)-Pantothenate -> D-4'-Phosphopantothenate + ADP + H+ in the cytosol. Pantothenate kinase (EC 2.7.1.33), encoded by WP_075361824.1 or WP_084543810.1.
- D-4'-Phosphopantothenate + CTP + L-Cysteine -> N-((R)-4-Phosphopantothenoyl)-L-cysteine + CMP + H+ + Diphosphate in the cytosol. Phosphopantothenate-cysteine ligase (EC 6.3.2.5), encoded by WP_075361328.1.
- N-((R)-4-Phosphopantothenoyl)-L-cysteine + H+ -> CO2 + Pantetheine 4'-phosphate in the cytosol. Phosphopantothenoylcysteine decarboxylase (EC 4.1.1.36), encoded by WP_075361328.1.
- ATP + H+ + Pantetheine 4'-phosphate -> Dephospho-CoA + Diphosphate in the cytosol. Pantetheine-phosphate adenylyltransferase (EC 2.7.7.3), encoded by WP_075360942.1.
- ATP + Dephospho-CoA -> ADP + CoA + H+ in the cytosol. Dephospho-CoA kinase (EC 2.7.1.24), encoded by WP_084543694.1.
- L-Aspartate + Ubiquinone-8 -> H+ + Iminoaspartate + Ubiquinol-8 in the cytosol. L-aspartate oxidase, no gene assigned.
- Dihydroxyacetone phosphate + Iminoaspartate -> 2 H2O + Phosphate + Quinolinate in the cytosol. Quinolinate synthase (EC 2.5.1.72), no gene assigned.
- 2 H+ + 5-Phospho-alpha-D-ribose 1-diphosphate + Quinolinate -> CO2 + Nicotinate D-ribonucleotide + Diphosphate in the cytosol. Nicotinate-nucleotide diphosphorylase (carboxylating) (EC 2.4.2.19), no gene assigned.
- L-Cysteine + Dethiobiotin -> L-Alanine + Biotin + 2 H+ in the cytosol. Biotin synthase (ala-L producing), no gene assigned.
- Oxidized glutathione + H+ + NADPH <-> 2 Reduced glutathione + NADP+ in the cytosol. Glutathione oxidoreductase (EC 1.8.1.7), encoded by WP_075360725.1.
- GTP + H2O -> 2-Amino-4-hydroxy-6-(erythro-1,2,3-trihydroxypropyl)dihydropteridine triphosphate + Formate + H+ in the cytosol. GTP cyclohydrolase I (EC 3.5.4.16), encoded by WP_075361722.1.
- 2-Amino-4-hydroxy-6-(erythro-1,2,3-trihydroxypropyl)dihydropteridine triphosphate + H2O -> Dihydroneopterin monophosphate + H+ + Diphosphate in the cytosol. Dihydroneopterin triphosphate pyrophosphatase (EC 3.6.1.67), encoded by WP_075360886.1 or WP_075361871.1.
- Dihydroneopterin monophosphate + H2O -> Dihydroneopterin + Phosphate in the cytosol. Dihydroneopterin monophosphate dephosphorylase (EC 3.6.1.-), encoded by WP_075361871.1 or WP_084543632.1.
- Dihydroneopterin <-> 6-hydroxymethyl dihydropterin + Glycolaldehyde in the cytosol. Dihydroneopterin aldolase reversible (EC 4.1.2.25), encoded by WP_084543757.1.
- 6-hydroxymethyl dihydropterin + ATP -> 6-hydroxymethyl-dihydropterin pyrophosphate + AMP + H+ in the cytosol. 6-hydroxymethyl-dihydropterin pyrophosphokinase (EC 2.7.6.3), encoded by WP_084543757.1.
- ATP + GTP -> AMP + Guanosine 3'-diphosphate 5'-triphosphate + H+ in the cytosol. GTP diphosphokinase (EC 2.7.6.5), encoded by WP_075361299.1.
- Guanosine 3'-diphosphate 5'-triphosphate + H2O -> GTP + Diphosphate in the cytosol. Guanosine 3'-diphosphate 5'-triphosphate 3'-diphosphatase (EC 3.1.7.2), no gene assigned.
- 4-Methyl-5-(2-hydroxyethyl)-thiazole + ATP -> 4-Methyl-5-(2-phosphoethyl)-thiazole + ADP + H+ in the cytosol. Hydroxyethylthiazole kinase (EC 2.7.1.50), no gene assigned.
- 4-Amino-5-hydroxymethyl-2-methylpyrimidine + ATP -> 4-Amino-2-methyl-5-phosphomethylpyrimidine + ADP + H+ in the cytosol. Hydroxymethylpyrimidine kinase (ATP) (EC 2.7.1.49), encoded by WP_075360751.1.
- Chorismate <-> Isochorismate in the cytosol. Isochorismate synthase (EC 5.4.4.2), encoded by WP_075361742.1.
- H+ + Octanoyl-ACP (n-C8:0ACP) -> Acyl carrier protein + Octanoate (protein bound) in the cytosol. Lipoyl(octanoyl) transferase, encoded by WP_075360830.1.
- 3-Methyl-2-oxobutanoate + H2O + 5,10-Methylenetetrahydrofolate -> 2-Dehydropantoate + 5,6,7,8-Tetrahydrofolate in the cytosol. 3-methyl-2-oxobutanoate hydroxymethyltransferase (EC 2.1.2.11), no gene assigned.
- 2-Dehydropantoate + H+ + NADPH -> NADP+ + (R)-Pantoate in the cytosol. 2-dehydropantoate 2-reductase (EC 1.1.1.169), encoded by WP_075361777.1.
- H2O + NAD+ -> AMP + 2 H+ + NMN in the cytosol. NAD diphosphatase (EC 3.6.1.9), encoded by WP_075361811.1 or WP_084543773.1.
- H2O + NMN -> Ammonium + Nicotinate D-ribonucleotide in the cytosol. Nicotinamide-nucleotide amidase (EC 3.5.1.42), no gene assigned.
- ATP + NAD+ -> ADP + H+ + NADP+ in the cytosol. NAD kinase (EC 2.7.1.23), encoded by WP_075361408.1.
- ATP + H2O + Nicotinate + 5-Phospho-alpha-D-ribose 1-diphosphate -> ADP + Nicotinate D-ribonucleotide + Phosphate + Diphosphate in the cytosol. Nicotinic acid mononucleotide pyrophosphorylase (EC 6.3.4.21), encoded by WP_075361896.1.
- ATP + Riboflavin -> ADP + FMN + H+ in the cytosol. Riboflavin kinase (EC 2.7.1.26), encoded by WP_075361515.1.
- ATP + FMN + H+ -> FAD + Diphosphate in the cytosol. FMN adenylyltransferase (EC 2.7.7.2), encoded by WP_075361515.1.
- FMN + H+ + NADH -> Reduced FMN + NAD+ in the cytosol. FMN reductase (EC 1.5.1.42), encoded by WP_075360683.1 or WP_075361286.1 or WP_084543636.1.
- S-Adenosyl-L-methionine + NADPH + L-Tyrosine -> P-Cresol + 5'-Deoxyadenosine + Dehydroglycine + H+ + L-Methionine + NADP+ in the cytosol. Tyrosine lyase (EC 4.1.99.19), no gene assigned.
- ATP + Pyridoxal -> ADP + H+ + Pyridoxal 5'-phosphate in the cytosol. Pyridoxal kinase (EC 2.7.1.35), no gene assigned.
- H2O + Pyridoxal 5'-phosphate -> Phosphate + Pyridoxal in the cytosol. Pyridoxal 5-phosphate phosphatase (EC 3.1.3.74), encoded by WP_084543793.1.

Genes: WP_075360775.1, WP_084543691.1, WP_075361212.1, WP_075361120.1, WP_075361815.1, WP_075360961.1, WP_075361735.1, WP_084543757.1, WP_075361723.1, WP_075361772.1, WP_084543684.1, WP_075361085.1, WP_075361360.1, WP_075361871.1, WP_084543632.1, WP_075360886.1, WP_084543694.1, WP_075361777.1, WP_075361455.1, WP_075361420.1, WP_075361515.1, WP_075360683.1, WP_075361286.1, WP_084543636.1, WP_075361088.1, WP_075360725.1, WP_075361722.1, WP_075361299.1, WP_075360751.1, WP_075361742.1, WP_075360971.1, WP_075360892.1, WP_075360830.1, WP_084543613.1, WP_075361612.1, WP_075362002.1, WP_075361668.1, WP_075361811.1, WP_084543773.1, WP_075361408.1, WP_075361896.1, WP_075361738.1, WP_075361800.1, WP_075361824.1, WP_084543810.1, WP_075361328.1, WP_075360942.1, WP_084543793.1, WP_075361736.1, WP_075361740.1, WP_075361466.1

Subsystem: Cofactor and Prosthetic Group Biosynthesis